Organism: Virgisporangium aurantiacum. Proteins placed by automatic annotation (unreviewed entries).

Sub-pathway: (S)-dihydroorotate from bicarbonate
Step 1 of 3: carbamoyl-phosphate synthase (glutamine-hydrolyzing) (EC 6.3.5.5); glutaminase (EC 3.5.1.2). Genes: carA (Vau01_056750, A0A8J3Z635)
  hydrogencarbonate + L-glutamine + 2 ATP + H2O = carbamoyl phosphate + L-glutamate + 2 ADP + phosphate + 2 H(+) [RHEA:18633]
  L-glutamine + H2O = L-glutamate + NH4(+) [RHEA:15889]
Step 1 of 3: carbamoyl-phosphate synthase (glutamine-hydrolyzing) (EC 6.3.5.5); carbamoyl-phosphate synthase (ammonia) (EC 6.3.4.16). Genes: carB (Vau01_056740, A0A8J3Z875)
  hydrogencarbonate + L-glutamine + 2 ATP + H2O = carbamoyl phosphate + L-glutamate + 2 ADP + phosphate + 2 H(+) [RHEA:18633]
  hydrogencarbonate + NH4(+) + 2 ATP = carbamoyl phosphate + 2 ADP + phosphate + 2 H(+) [RHEA:18029]
Step 2 of 3: aspartate carbamoyltransferase (EC 2.1.3.2). Genes: pyrB (Vau01_056770, A0A8J3ZAJ1)
  carbamoyl phosphate + L-aspartate = N-carbamoyl-L-aspartate + phosphate + H(+) [RHEA:20013]
Step 3 of 3: dihydroorotase (EC 3.5.2.3). Genes: pyrC (Vau01_056760, A0A8J3ZAN7)
  (S)-dihydroorotate + H2O = N-carbamoyl-L-aspartate + H(+) [RHEA:24296]

Sub-pathway: orotate from (S)-dihydroorotate (quinone route)
Step 1 of 1: dihydroorotate dehydrogenase (quinone) (EC 1.3.5.2). Genes: pyrD (Vau01_056730, A0A8J3Z706)
  (S)-dihydroorotate + a quinone = orotate + a quinol [RHEA:30187]

Sub-pathway: UMP from orotate
Step 1 of 2: orotate phosphoribosyltransferase (EC 2.4.2.10). Genes: pyrE_1 (Vau01_048090, A0A8J3Z9F8), pyrE_2 (Vau01_072480, A0A8J3Z9N8)
  orotidine 5'-phosphate + diphosphate = orotate + 5-phospho-alpha-D-ribose 1-diphosphate [RHEA:10380]
Step 2 of 2: orotidine-5'-phosphate decarboxylase (EC 4.1.1.23). Genes: pyrF_2 (Vau01_056720, A0A8J3Z673)
  orotidine 5'-phosphate + H(+) = UMP + CO2 [RHEA:11596]

Not placed at a step:
Other members. Genes: pyrF_1 (Vau01_048080, A0A8J3Z6I1)

Pathway: UMP biosynthesis via de novo pathway (pyrimidine metabolism) in Virgisporangium aurantiacum.
